L-serine biosynthesis in Phytopseudomonas straminea

Class: Amino-acid biosynthesis. Proteins placed by automatic annotation (unreviewed entries).

Sub-pathway: L-serine from 3-phospho-D-glycerate
Step 1 of 3: phosphoglycerate dehydrogenase (EC 1.1.1.95); 2-oxoglutarate reductase (EC 1.1.1.399). Genes: SAMN05216372_101555 (A0A1I1RXW3)
  (2R)-3-phosphoglycerate + NAD(+) = 3-phosphooxypyruvate + NADH + H(+) [RHEA:12641]
  (R)-2-hydroxyglutarate + NAD(+) = 2-oxoglutarate + NADH + H(+) [RHEA:49612]
Step 2 of 3: phosphoserine transaminase (EC 2.6.1.52). Genes: serC (SAMN05216372_11153, A0A1I1YQ97)
  O-phospho-L-serine + 2-oxoglutarate = 3-phosphooxypyruvate + L-glutamate [RHEA:14329]
  4-(phosphooxy)-L-threonine + 2-oxoglutarate = (R)-3-hydroxy-2-oxo-4-phosphooxybutanoate + L-glutamate [RHEA:16573]
Step 3 of 3: phosphoserine phosphatase (EC 3.1.3.3). Genes: SAMN05216372_10987 (A0A1I1XZN0)
  O-phospho-D-serine + H2O = D-serine + phosphate [RHEA:24873]
  O-phospho-L-serine + H2O = L-serine + phosphate [RHEA:21208]
